Organism: Rhodnius neglectus. Proteins placed by automatic annotation (unreviewed entries).

Sub-pathway: D-glyceraldehyde 3-phosphate and glycerone phosphate from D-glucose
Step 1 of 4: hexokinase (EC 2.7.1.1); glucokinase (EC 2.7.1.2). Genes: A0A0P4VIK7
  D-glucose + ATP = D-glucose 6-phosphate + ADP + H(+) [RHEA:17825]
  a D-hexose + ATP = a D-hexose 6-phosphate + ADP + H(+) [RHEA:22740]
  D-fructose + ATP = D-fructose 6-phosphate + ADP + H(+) [RHEA:16125]
Step 1 of 4: hexokinase (EC 2.7.1.1); glucokinase (EC 2.7.1.2); mannokinase (EC 2.7.1.7). Genes: A0A0P4VRC6
  D-glucose + ATP = D-glucose 6-phosphate + ADP + H(+) [RHEA:17825]
  a D-hexose + ATP = a D-hexose 6-phosphate + ADP + H(+) [RHEA:22740]
  D-fructose + ATP = D-fructose 6-phosphate + ADP + H(+) [RHEA:16125]
  D-mannose + ATP = D-mannose 6-phosphate + ADP + H(+) [RHEA:11028]
Step 2 of 4: glucose-6-phosphate isomerase (EC 5.3.1.9). Genes: pgi (A0A0P4VK76)
  alpha-D-glucose 6-phosphate = beta-D-fructose 6-phosphate [RHEA:11816]

Sub-pathway: D-glyceraldehyde 3-phosphate from glycerone phosphate
Step 1 of 1: triose-phosphate isomerase (EC 5.3.1.1). Genes: A0A0P4VPD0
  D-glyceraldehyde 3-phosphate = dihydroxyacetone phosphate [RHEA:18585]

Sub-pathway: pyruvate from D-glyceraldehyde 3-phosphate
Step 2 of 5: phosphoglycerate kinase (EC 2.7.2.3). Genes: A0A0P4VNT3
  (2R)-3-phosphoglycerate + ATP = (2R)-3-phospho-glyceroyl phosphate + ADP [RHEA:14801]
Step 5 of 5: pyruvate kinase (EC 2.7.1.40). Genes: A0A0P4VNN8
  pyruvate + ATP = phosphoenolpyruvate + ADP + H(+) [RHEA:18157]

Pathway: glycolysis (carbohydrate degradation) in Rhodnius neglectus.
